Pyrroloquinoline quinone biosynthesis in Methylotenera mobilis JLW8

Class: Cofactor biosynthesis. Proteins placed by automatic annotation (unreviewed entries).

Member: pyrroloquinoline-quinone synthase (EC 1.3.3.11). Genes: pqqC (Mmol_0995, C6WVF5)
  6-(2-amino-2-carboxyethyl)-7,8-dioxo-1,2,3,4,7,8-hexahydroquinoline-2,4-dicarboxylate + 3 O2 = pyrroloquinoline quinone + 2 H2O2 + 2 H2O + H(+) [RHEA:10692]
Member: PqqA peptide cyclase (EC 1.21.98.4). Genes: pqqE (Mmol_0997, C6WVF7)
  [PQQ precursor protein] + S-adenosyl-L-methionine = E-Y cross-linked-[PQQ precursor protein] + 5'-deoxyadenosine + L-methionine + H(+) [RHEA:56836]
Other members. Genes: pqqA (Mmol_0021, C6WTX0), pqqB (Mmol_0994, C6WVF4), Mmol_0996 (C6WVF6)
